Pyruvate fermentation in Candidatus Enterovibrio altilux

Class: Fermentation. Proteins placed by automatic annotation (unreviewed entries).

Sub-pathway: formate from pyruvate
Step 1 of 1: formate C-acetyltransferase (EC 2.3.1.54). Genes: BTN50_0618 (A0A291B822)
  formate + acetyl-CoA = pyruvate + CoA [RHEA:11844]
